Carbohydrate-active enzymes of one genome, by CAZy family (locus or protein name [GenBank protein]).
Glycoside Hydrolases (GH) in 27 proteins; GlycosylTransferases (GT) in 39 proteins; Polysaccharide Lyases (PL) in 3 proteins; Carbohydrate Esterases (CE) in 4 proteins; Auxiliary Activitys (AA) in 1 proteins; Carbohydrate-Binding Modules (CBM) in 10 proteins

GH3 (2): AOU28_10140 [ALS11923.1]; AOU28_03565 [ALS10730.1]
GH13 (3): AOU28_05715 [ALS11114.1]; AOU28_05770 [ALS11125.1]; AOU28_05720 [ALS11115.1]
GH17+GT2 (1): AOU28_00830 [ALS10220.1]
GH19 (1): AOU28_20790 [ALS13860.1]
GH23 (3): AOU28_09420 [ALS11787.1]; AOU28_13910 [ALS12624.1]; AOU28_10215 [ALS11937.1]
GH23+CBM50+CBM50+CBM50 (1): AOU28_04010 [ALS10814.1]
GH39 (1): AOU28_06110 [ALS11189.1]
GH50 (1): AOU28_00080 [ALS10080.1]
GH73 (1): AOU28_00440 [ALS10148.1]
GH77 (1): AOU28_05775 [ALS11126.1]
GH102 (1): AOU28_01125 [ALS10278.1]
GH103 (3): AOU28_15155 [ALS12848.1]; AOU28_15115 [ALS12840.1]; AOU28_00870 [ALS10228.1]
GH166+CE21 (1): AOU28_10440 [ALS11980.1]
GH186 (1): AOU28_22400 (MdoG) [ALS14150.1]
GHnc (3): AOU28_06075 [ALS11182.1]; AOU28_09925 [ALS15245.1]; AOU28_15150 [ALS12847.1]
GT1 (1): AOU28_12555 [ALS12373.1]
GT2 (9): AOU28_10860 [ALS12054.1]; AOU28_12780 [ALS15257.1]; AOU28_22405 [ALS14151.1]; AOU28_06090 [ALS11185.1]; AOU28_22790 [ALS14222.1]; AOU28_26900 [ALS14972.1]; AOU28_00470 [ALS10154.1]; AOU28_23720 [ALS14393.1]; AOU28_00675 [ALS10193.1]
GT4 (14): AOU28_10415 [ALS11975.1]; AOU28_27440 [ALS15070.1]; AOU28_16950 [ALS13162.1]; AOU28_16945 [ALS13161.1]; AOU28_16990 [ALS13170.1]; AOU28_06105 [ALS11188.1]; AOU28_16985 [ALS13169.1]; AOU28_16955 [ALS13163.1]; AOU28_06120 [ALS11191.1]; AOU28_11190 [ALS12115.1]; AOU28_26530 [ALS14913.1]; AOU28_22770 [ALS14220.1]; AOU28_06115 [ALS11190.1]; AOU28_22740 [ALS14214.1]
GT5 (1): AOU28_05785 [ALS11128.1]
GT9 (2): AOU28_22735 [ALS14213.1]; AOU28_22730 [ALS14212.1]
GT19 (1): AOU28_13300 [ALS12509.1]
GT28 (1): AOU28_26010 (MurG) [ALS14812.1]
GT35 (1): AOU28_05675 [ALS11106.1]
GT51 (3): AOU28_24340 [ALS15330.1]; AOU28_22565 [ALS14182.1]; AOU28_19505 (MtgA) [ALS15309.1]
GT83 (1): AOU28_12855 [ALS12427.1]
GT104 (1): AOU28_09350 [ALS11775.1]
GT119 (2): AOU28_26005 [ALS14811.1]; AOU28_15160 [ALS12849.1]
GT121 (1): AOU28_22795 [ALS14223.1]
PL5 (1): AOU28_12810 (AlgL) [ALS12419.1]
PL7 (2): AOU28_03860 [ALS10786.1]; AOU28_00850 [ALS10224.1]
CE4 (1): AOU28_02485 [ALS10533.1]
CE9 (1): AOU28_13880 [ALS12618.1]
CE11 (1): AOU28_26040 [ALS14818.1]
AA10+CBM73 (1): AOU28_27490 [ALS15078.1]
CBM48+GH13 (3): AOU28_05760 [ALS11123.1]; AOU28_05725 [ALS11116.1]; AOU28_05780 [ALS11127.1]
CBM50 (5): AOU28_13200 [ALS12489.1]; AOU28_17675 [ALS13293.1]; AOU28_23185 [ALS14292.1]; AOU28_21885 [ALS14057.1]; AOU28_23060 [ALS14272.1]

This is Pseudomonas aeruginosa Cu1510.